UDP-N-acetyl-alpha-D-glucosamine biosynthesis in Thermodesulfobium acidiphilum

Class: Nucleotide-sugar biosynthesis. Proteins placed by automatic annotation (unreviewed entries).

Sub-pathway: UDP-N-acetyl-alpha-D-glucosamine from N-acetyl-alpha-D-glucosamine 1-phosphate
Step 1 of 1: UDP-N-acetylglucosamine diphosphorylase (EC 2.7.7.23); glucosamine-1-phosphate N-acetyltransferase (EC 2.3.1.157). Genes: glmU (TDSAC_0235, A0A2R4VYI0)
  N-acetyl-alpha-D-glucosamine 1-phosphate + UTP + H(+) = UDP-N-acetyl-alpha-D-glucosamine + diphosphate [RHEA:13509]
  alpha-D-glucosamine 1-phosphate + acetyl-CoA = N-acetyl-alpha-D-glucosamine 1-phosphate + CoA + H(+) [RHEA:13725]
